EMBL GEMs Psychroflexus tropicus DSM 15496: Valine, leucine and isoleucine degradation
Organism: Psychroflexus tropicus DSM 15496
4 reactions and 2 genes.
The model file names no subsystems; reactions are grouped by the subsystem or pathway that their identifiers have in BiGG, VMH, KEGG or MetaCyc, so a group may be only a fragment of its pathway.

1. 3-hydroxyacyl-CoA dehydratase (3-hydroxyisobutyryl-CoA) (mitochondria) (ECOAH12), EC 4.2.1.17
   H2O + 2-Methylprop-2-enoyl-CoA → (S)-3-Hydroxyisobutyryl-CoA  (cytosol)

2. 2 Methylprop 2 enoyl CoA  2 Methylbut 2 enoyl CoA (ECOAH9ir), EC 4.2.1.17
   H2O + Trans-2-Methylbut-2-enoyl-CoA ⇌ (S)-3-Hydroxy-2-methylbutyryl-CoA  (cytosol)

3. 3 hydroxyacyl CoA dehydrogenase  2 Methylacetoacetyl CoA (HACD9), EC 1.1.1.35
   Nicotinamide adenine dinucleotide + (S)-3-Hydroxy-2-methylbutyryl-CoA ⇌ H+ + Nicotinamide adenine dinucleotide - reduced + 2-Methyl-3-acetoacetyl-CoA  (cytosol)
   Genes: WP_019039147.1

4. 2-Methylacetyl-CoA thiolase (MACCOAT), EC 2.3.1.9
   Coenzyme A + 2-Methyl-3-acetoacetyl-CoA → Acetyl-CoA + Propanoyl-CoA  (cytosol)
   Genes: WP_019039149.1

Genes: WP_019039147.1, WP_019039149.1